# Virion - Human immunodeficiency virus - Propithecus coquereli (Coquerel's sifaka)
KEGG pathway pcoq03260
Organism: Propithecus coquereli (Coquerel's sifaka) (Eukaryotes > Animals > Mammals > Primates)
Genes are placed on KEGG's reference pathway by orthology. The organism may not use every step.
Class: Genetic Information Processing > Information processing in viruses

[Genes]
  CCR5 (105805826): C-C chemokine receptor type 5 [K04180]
  CXCR4 (105815381): C-X-C chemokine receptor type 4 isoform X1 [K04189]
  CD4 (105805024): T-cell surface glycoprotein CD4 [K06454]
  105807760: C-type lectin domain family 4 member L/M [K06563]
